# Secondary metabolism > terpenoids > cycloartenol biosynthesis > cycloartenol synthase

Organism: Setaria viridis
Source: MapMan bin assignment (PLAZA 5.0)

Genes assigned to this bin (2):
- LOC117850810 (cycloartenol synthase)
- LOC117862485 (cycloartenol synthase)

Identifier: 9.1.5.3
Parent bin: Secondary metabolism > terpenoids > cycloartenol biosynthesis
